Regulon: Csa19g002760 targets
Species: Camelina sativa
Database: PlantRegMap
Method: promoter motif matches that lie in conserved elements or pass the FunTFBS conservation filter

Targets with a functional binding site (FunTFBS) (124):
Csa11g092220 Csa01g020390 Csa01g019710 Csa15g015150 Csa12g030260 Csa19g015870 Csa05g016800 Csa10g040440 Csa19g053790 Csa03g058050 Csa08g056030 Csa08g059010 Csa05g095310 Csa10g002590 Csa16g006630 Csa09g084040 Csa04g062680 Csa17g042500 Csa12g039270 Csa11g064060 Csa17g025310 Csa15g015540 Csa14g024800 Csa18g002170 Csa11g026150
Csa02g064130 Csa12g004700 Csa18g031680 Csa01g012820 Csa11g028590 Csa16g001150 Csa12g002670 Csa08g059000 Csa07g062260 Csa15g002810 Csa09g095620 Csa06g021120 Csa06g054030 Csa11g001800 Csa11g002930 Csa06g052210 Csa08g049900 Csa04g067640 Csa15g018410 Csa13g006230 PUB38 Csa09g080270 Csa08g002210 Csa12g028190 Csa01g016200
Csa07g033820 Csa14g037200 Csa08g038800 Csa10g028200 Csa16g001140 Csa08g014560 Csa06g051790 Csa11g091830 Csa09g015950 Csa15g016850 Csa03g058370 Csa20g082130 Csa03g005650 Csa06g043400 Csa11g086170 Csa01g013220 Csa02g073470 Csa03g023300 Csa03g010920 Csa16g052980 Csa05g095000 Csa13g002940 Csa12g049500 Csa02g064140 Csa05g079980
Csa07g065170 Csa06g051200 Csa18g038930 Csa11g091850 Csa12g065630 Csa19g020710 Csa12g042900 Csa02g018770 Csa10g025390 Csa00590s040 Csa02g060130 Csa15g016000 Csa14g047420 Csa09g015960 Csa13g034960 Csa05g004440 Csa08g053490 Csa09g099440 Csa02g051950 Csa01g031210 Csa01g009420 Csa07g040560 Csa08g007430 Csa18g031670 Csa10g023100
Csa16g027950 Csa04g066210 Csa14g031270 Csa16g028230 Csa20g008640 Csa11g092210 Csa19g023960 Csa13g024660 Csa20g003060 Csa07g062240 Csa16g053010 Csa20g067260 Csa09g095630 Csa11g032450 Csa10g049590 Csa14g001160 Csa08g037600 Csa05g017180 Csa03g034720 Csa01g039910 Csa13g010370 Csa08g018540 Csa08g038810 Csa08g027750
